Pathway: Pentose phosphate pathway - Stakelama tenebrarum
KEGG pathway spzr00030
Organism: Stakelama tenebrarum (Prokaryotes > Bacteria > Alphaproteobacteria > Stakelama)
Derived from the reference map by orthology, which does not show that the pathway is active here.
Class: Metabolism > Carbohydrate metabolism

The pentose phosphate pathway is a process of glucose turnover that produces NADPH as reducing equivalents and pentoses as essential parts of nucleotides. There are two different phases in the pathway. One is irreversible oxidative phase in which glucose-6P is converted to ribulose-5P by oxidative decarboxylation, and NADPH is generated. The other is reversible non-oxidative phase in which phosphorylated sugars are interconverted to generate xylulose-5P, ribulose-5P, and ribose-5P. Phosphoribosyl pyrophosphate (PRPP) formed from ribose-5P is an activated compound used in the biosynthesis of histidine and purine/pyrimidine nucleotides. This pathway map also shows the Entner-Doudoroff pathway where 6-P-gluconate is dehydrated and then cleaved into pyruvate and glyceraldehyde-3P.

Pentose phosphate pathway, non-oxidative phase, fructose-6P => ribose-5P (module M00007, complete in this genome)
1. D-Fructose 6-phosphate + D-Glyceraldehyde 3-phosphate <=> D-Erythrose 4-phosphate + D-Xylulose 5-phosphate (R01067, EC 2.2.1.1). Catalysed by transketolase: tkt (G5C33_12570).
2. D-Erythrose 4-phosphate + D-Fructose 6-phosphate <=> Sedoheptulose 7-phosphate + D-Glyceraldehyde 3-phosphate. Sedoheptulose 7-phosphate + D-Glyceraldehyde 3-phosphate <=> D-Erythrose 4-phosphate + D-Fructose 6-phosphate (R08575, EC 2.2.1.2). Catalysed by transaldolase: fsa (G5C33_05310).
3. Sedoheptulose 7-phosphate + D-Glyceraldehyde 3-phosphate <=> D-Ribose 5-phosphate + D-Xylulose 5-phosphate (R01641, EC 2.2.1.1). Catalysed by transketolase: tkt.
4. D-Xylulose 5-phosphate <=> D-Ribulose 5-phosphate. D-Ribulose 5-phosphate <=> D-Xylulose 5-phosphate (R01529, EC 5.1.3.1). Catalysed by ribulose-phosphate 3-epimerase: G5C33_01805.
5. D-Ribulose 5-phosphate <=> D-Ribose 5-phosphate. D-Ribose 5-phosphate <=> D-Ribulose 5-phosphate (R01056, EC 5.3.1.6). Catalysed by ribose 5-phosphate isomerase B: rpiB (G5C33_03450).

Entner-Doudoroff pathway, glucose-6P => glyceraldehyde-3P + pyruvate (module M00008, complete in this genome)
1. beta-D-Glucose 6-phosphate => D-Glucono-1,5-lactone 6-phosphate. beta-D-Glucose 6-phosphate + NADP+ <=> D-Glucono-1,5-lactone 6-phosphate + NADPH + H+ (R02736, EC 1.1.1.363, 1.1.1.49). Catalysed by glucose-6-phosphate 1-dehydrogenase: zwf (G5C33_11630).
2. D-Glucono-1,5-lactone 6-phosphate => 6-Phospho-D-gluconate. D-Glucono-1,5-lactone 6-phosphate + H2O <=> 6-Phospho-D-gluconate (R02035, EC 3.1.1.31). Catalysed by 6-phosphogluconolactonase: pgl (G5C33_11635).
3. 6-Phospho-D-gluconate => 2-Dehydro-3-deoxy-6-phospho-D-gluconate. 6-Phospho-D-gluconate <=> 2-Dehydro-3-deoxy-6-phospho-D-gluconate + H2O (R02036, EC 4.2.1.12). Catalysed by phosphogluconate dehydratase: G5C33_11640.
4. 2-Dehydro-3-deoxy-6-phospho-D-gluconate <=> D-Glyceraldehyde 3-phosphate + Pyruvate (R05605, EC 4.1.2.14). Catalysed by 2-dehydro-3-deoxyphosphogluconate aldolase / (4S)-4-hydroxy-2-oxoglutarate aldolase: eda (G5C33_11650).

Pentose phosphate pathway (Pentose phosphate cycle) (module M00004, partly present)
1. beta-D-Glucose 6-phosphate => D-Glucono-1,5-lactone 6-phosphate. Reaction R02736 (zwf), as in step 1 of module M00008. Alternatively: beta-D-Glucose 6-phosphate + NAD+ <=> D-Glucono-1,5-lactone 6-phosphate + NADH + H+ (R10907, EC 1.1.1.363). Catalysed by glucose-6-phosphate 1-dehydrogenase: zwf.
2. D-Glucono-1,5-lactone 6-phosphate => 6-Phospho-D-gluconate. Reaction R02035 (pgl), as in step 2 of module M00008.
3. 6-Phospho-D-gluconate => D-Ribulose 5-phosphate. Reaction R01528 or R10221. No gene is listed for this step.
4. D-Ribulose 5-phosphate <=> D-Xylulose 5-phosphate. Reaction R01529 (G5C33_01805), as in step 4 of module M00007.
5. From the product of step 3: D-Ribulose 5-phosphate <=> D-Ribose 5-phosphate. Reaction R01056 (rpiB), as in step 5 of module M00007.
6. D-Ribose 5-phosphate + D-Xylulose 5-phosphate <=> Sedoheptulose 7-phosphate + D-Glyceraldehyde 3-phosphate. Reaction R01641 (tkt), as in step 3 of module M00007.
7. Sedoheptulose 7-phosphate + D-Glyceraldehyde 3-phosphate <=> D-Erythrose 4-phosphate + D-Fructose 6-phosphate. Reaction R08575 (fsa), as in step 2 of module M00007.
8. D-Erythrose 4-phosphate + D-Xylulose 5-phosphate <=> D-Fructose 6-phosphate + D-Glyceraldehyde 3-phosphate. Reaction R01067 (tkt), as in step 1 of module M00007.
9. D-Fructose 6-phosphate <=> alpha-D-Glucose 6-phosphate. alpha-D-Glucose 6-phosphate <=> D-Fructose 6-phosphate (R13199, EC 5.3.1.9). Catalysed by glucose-6-phosphate isomerase: pgi (G5C33_18705).
10. alpha-D-Glucose 6-phosphate <=> beta-D-Glucose 6-phosphate (R02739, EC 5.3.1.9). Catalysed by glucose-6-phosphate isomerase: pgi.

Further reactions
- D-Fructose 6-phosphate => D-Fructose 1,6-bisphosphate. ATP + D-Fructose 6-phosphate <=> ADP + D-Fructose 1,6-bisphosphate (R00756, EC 2.7.1.11). Catalysed by 6-phosphofructokinase 2: G5C33_07525.
- D-Fructose 1,6-bisphosphate <=> D-Glyceraldehyde 3-phosphate. D-Fructose 1,6-bisphosphate <=> Glycerone phosphate + D-Glyceraldehyde 3-phosphate (R01068, EC 4.1.2.13). Catalysed by fructose-bisphosphate aldolase, class I: G5C33_12530.
- D-Ribose 5-phosphate <=> 5-Phospho-alpha-D-ribose 1-diphosphate. ATP + D-Ribose 5-phosphate <=> AMP + 5-Phospho-alpha-D-ribose 1-diphosphate (R01049, EC 2.7.6.1). Catalysed by ribose-phosphate pyrophosphokinase: G5C33_00935.
- D-Fructose 1,6-bisphosphate => D-Fructose 6-phosphate. D-Fructose 1,6-bisphosphate + H2O <=> D-Fructose 6-phosphate + Orthophosphate (R00762, EC 3.1.3.11). Catalysed by fructose-1,6-bisphosphatase II / sedoheptulose-1,7-bisphosphatase: glpX (G5C33_00395).
- alpha-D-Glucose 6-phosphate <=> beta-D-Fructose 6-phosphate (R02740, EC 5.3.1.9). Catalysed by glucose-6-phosphate isomerase: pgi.
- D-Glycerate => 2-Phospho-D-glycerate. D-Glycerate + ATP <=> 2-Phospho-D-glycerate + ADP (R08572, EC 2.7.1.165). Catalysed by glycerate 2-kinase: G5C33_02495.

Modules complete in this genome
- PRPP biosynthesis, ribose-5P => PRPP (M00005)
- Pentose phosphate pathway, non-oxidative phase, fructose-6P => ribose-5P (M00007)
- Entner-Doudoroff pathway, glucose-6P => glyceraldehyde-3P + pyruvate (M00008)
